Menaquinone biosynthesis in Levilactobacillus parabrevis ATCC 53295

Class: Quinol/quinone metabolism. Proteins placed by automatic annotation (unreviewed entries).

Sub-pathway: menaquinol from 1,4-dihydroxy-2-naphthoate
Step 2 of 2: demethylmenaquinone methyltransferase (EC 2.1.1.163). Genes: menG (FD07_GL001008, A0A0R1GQB4)
  a 2-demethylmenaquinol + S-adenosyl-L-methionine = a menaquinol + S-adenosyl-L-homocysteine + H(+) [RHEA:42640]
